Flagellar assembly - Cupriavidus cauae
KEGG pathway ccax02040
Organism: Cupriavidus cauae (Prokaryotes > Bacteria > Betaproteobacteria > Cupriavidus)
Genes are placed on KEGG's reference pathway by orthology. The organism may not use every step.
Class: Cellular Processes > Cell motility

Genes:
fliE (KZ686_18605): flagellar hook-basal body complex protein FliE [K02408]
fliF (KZ686_18610): flagellar M-ring protein FliF [K02409]
fliG (KZ686_18615): flagellar motor switch protein FliG [K02410]
fliH (KZ686_18620): flagellar assembly protein FliH [K02411]
fliI (KZ686_18625): flagellar protein export ATPase FliI [K02412; EC 7.4.2.8]
fliJ (KZ686_18630): flagella biosynthesis chaperone FliJ [K02413]
KZ686_18635: flagellar hook-length control protein FliK [K02414]
fliL (KZ686_21010): flagellar basal body-associated protein FliL [K02415]
fliM (KZ686_21005): flagellar motor switch protein FliM [K02416]
fliN (KZ686_21000): flagellar motor switch protein FliN [K02417]
fliO (KZ686_20995): flagellar biosynthetic protein FliO [K02418]
fliP (KZ686_20990): flagellar type III secretion system pore protein FliP [K02419]
fliQ (KZ686_20985): flagellar biosynthesis protein FliQ [K02420]
fliR (KZ686_20980): flagellar biosynthetic protein FliR [K02421]
KZ686_18935: flagellar protein FlhE [K03516]
flhA (KZ686_18960): flagellar biosynthesis protein FlhA [K02400]
flhB (KZ686_18965): flagellar type III secretion system protein FlhB [K02401]
flgA (KZ686_18910): flagellar basal body P-ring formation protein FlgA [K02386]
flgB (KZ686_18905): flagellar basal body rod protein FlgB [K02387]
flgC (KZ686_18900): flagellar basal body rod protein FlgC [K02388]
flgD (KZ686_18895): flagellar hook assembly protein FlgD [K02389]
flgE (KZ686_18890): flagellar hook protein FlgE [K02390]
flgF (KZ686_18885): flagellar basal-body rod protein FlgF [K02391]
flgG (KZ686_18880): flagellar basal-body rod protein FlgG [K02392]
flgH (KZ686_18875): flagellar basal body L-ring protein FlgH [K02393]
KZ686_18870: flagellar basal body P-ring protein FlgI [K02394]
flgJ (KZ686_18865): flagellar assembly peptidoglycan hydrolase FlgJ [K02395]
flgK (KZ686_18860): flagellar hook-associated protein FlgK [K02396]
flgL (KZ686_18855): flagellar hook-associated protein FlgL [K02397]
KZ686_18540: FliC/FljB family flagellin [K02406]
fliD (KZ686_18545): flagellar filament capping protein FliD [K02407]
fliS (KZ686_18550): flagellar export chaperone FliS [K02422]
KZ686_18555: flagellar protein FliT [K02423]
motA (KZ686_19015): flagellar motor stator protein MotA [K02556]
motB (KZ686_19010): flagellar motor protein MotB [K02557]
flgM (KZ686_18915): flagellar biosynthesis anti-sigma factor FlgM [K02398]
KZ686_18920: flagellar protein FlgN [K02399]
KZ686_07575: transporter substrate-binding domain-containing protein [K02424]
rpoD (KZ686_14540): RNA polymerase sigma factor RpoD [K03086]
flhD (KZ686_19025): flagellar transcriptional regulator FlhD [K02403]
flhC (KZ686_19020): flagellar transcriptional regulator FlhC [K02402]
KZ686_05750: RNA polymerase factor sigma-54 [K03092]
KZ686_18940: RNA polymerase sigma factor FliA [K02405]
